Organism: Beta vulgaris subsp. vulgaris
Source: MapMan bin assignment (MapMan store resource 534)

Genes assigned to this bin (1):
- bv4_074620_fono

MapMan bin: Nutrient uptake > transition metal homeostasis > uptake systems > chelation-based strategy > iron-mobilizing coumarin biosynthesis > scopolin-hydrolizing beta-glycosyl hydrolase (BGLU42)
Identifier: 25.4.1.2.2.4
Parent bin: Nutrient uptake > transition metal homeostasis > uptake systems > chelation-based strategy > iron-mobilizing coumarin biosynthesis
